Acetyl-CoA biosynthesis in Dyella jiangningensis

Class: Metabolic intermediate biosynthesis. Proteins placed by automatic annotation (unreviewed entries).

Sub-pathway: acetyl-CoA from acetate
Step 1 of 2: acetate kinase (EC 2.7.2.1). Genes: ackA (CA260_11490, A0A328P6D2)
  acetate + ATP = acetyl phosphate + ADP [RHEA:11352]
